A KEGG organism pathway
Organism: Curtobacterium citreum (Prokaryotes > Bacteria > Actinomycetota > Curtobacterium)
Projected from a reference pathway through KEGG orthologs, so not all of it need apply to this organism.

Reactions:
* D-Glucose 1-phosphate => dTDP-glucose. dTTP + D-Glucose 1-phosphate <=> Diphosphate + dTDP-glucose (R02328, EC 2.7.7.24). Catalysed by glucose-1-phosphate thymidylyltransferase: rfbA (QPK07_10740).
* dTDP-glucose => dTDP-4-oxo-6-deoxy-D-glucose. dTDP-glucose <=> dTDP-4-oxo-6-deoxy-D-glucose + H2O (R06513, EC 4.2.1.46). Catalysed by dTDP-glucose 4,6-dehydratase: rfbB (QPK07_10770).

This pathway is Acarbose and validamycin biosynthesis - Curtobacterium citreum.
KEGG pathway ccit00525
Class: Metabolism > Biosynthesis of other secondary metabolites
